Organism: Carica papaya
Source: MapMan bin assignment (PLAZA 5.0)

Genes assigned to this bin (1):
- Cpa.g.sc223.12

MapMan bin: Protein biosynthesis > translation initiation > Pre-Initiation Complex (PIC) module > eIF2 Met-tRNA binding factor activity > eIF2-GDP recycling complex (eIF2B) > component eIF2B-beta
Identifier: 17.4.1.2.3.2
Parent bin: Protein biosynthesis > translation initiation > Pre-Initiation Complex (PIC) module > eIF2 Met-tRNA binding factor activity > eIF2-GDP recycling complex (eIF2B)
